Organism: Davidia involucrata
Source: MapMan bin assignment (PLAZA 5.0)

Aminotransferase (4):
Dinv38068, Dinv30538, Dinv30209, Dinv30207

Decarboxylase (8):
Dinv32206, Dinv32205, Dinv13839, Dinv21501, Dinv15508, Dinv43059, Dinv41227, Dinv15507

Tyrosine (8):
Dinv06868, Dinv07399, Dinv10159, Dinv14940, Dinv14956, Dinv20206, Dinv30979, Dinv32374

MapMan bin: Amino acid metabolism > degradation > aromatic amino acid
Identifier: 4.2.8
Parent bin: Amino acid metabolism > degradation
Child terms with annotated genes: Amino acid metabolism > degradation > aromatic amino acid > aromatic-amino-acid aminotransferase (4); Amino acid metabolism > degradation > aromatic amino acid > aromatic amino acid decarboxylase (8); Amino acid metabolism > degradation > aromatic amino acid > tyrosine (8)
